Hydrogen sulfide biosynthesis in Paraburkholderia dinghuensis

Class: Sulfur metabolism. Proteins placed by automatic annotation (unreviewed entries).

Sub-pathway: sulfite from sulfate
Step 2 of 3: adenylyl-sulfate kinase (EC 2.7.1.25). Genes: cysC (D1Y85_04955, A0A3N6NBK2)
  adenosine 5'-phosphosulfate + ATP = 3'-phosphoadenylyl sulfate + ADP + H(+) [RHEA:24152]
